Organism: Metallosphaera sedula DSM 5348, genome GCA_000016605.1 (Crenarchaeota); 3 of 6 orthologous groups of one pathway present.

- PpsA, Phosphoenolpyruvate synthase/pyruvate phosphate dikinase (COG0574; EC 2.7.9.1;EC 2.7.9.2): Msed_0431 (ABP94608.1, 321 aa), Msed_1694 (ABP95849.1, 779 aa)
  pyruvate + phosphate + ATP = phosphoenolpyruvate + AMP + diphosphate + H(+); pyruvate + ATP + H2O = phosphoenolpyruvate + AMP + phosphate + 2 H(+)
- PckG, Phosphoenolpyruvate carboxykinase, GTP-dependent (COG1274; EC 4.1.1.32): Msed_1452 (ABP95609.1, 607 aa)
  oxaloacetate + GTP = phosphoenolpyruvate + GDP + CO2
- SuhB, Archaeal fructose-1,6-bisphosphatase (COG0483; EC 3.1.3.11): Msed_0633 (ABP94808.1, 263 aa)
  beta-D-fructose 1,6-bisphosphate + H2O = beta-D-fructose 6-phosphate + phosphate
Not found in this genome: PckA (COG1866), Fbp (COG0158), FbpC (COG3855)

Pathway or system: Gluconeogenesis.
